Dimethylallyl diphosphate biosynthesis in Clostridium thermosuccinogenes

Class: Isoprenoid biosynthesis. Proteins placed by automatic annotation (unreviewed entries).

Sub-pathway: dimethylallyl diphosphate from (2E)-4-hydroxy-3-methylbutenyl diphosphate
Step 1 of 1: 4-hydroxy-3-methylbut-2-enyl diphosphate reductase (EC 1.17.7.4). Genes: ispH (CDQ84_17825, A0A2K2F714)
  isopentenyl diphosphate + 2 oxidized [2Fe-2S]-[ferredoxin] + H2O = (2E)-4-hydroxy-3-methylbut-2-enyl diphosphate + 2 reduced [2Fe-2S]-[ferredoxin] + 2 H(+) [RHEA:24488]
  dimethylallyl diphosphate + 2 oxidized [2Fe-2S]-[ferredoxin] + H2O = (2E)-4-hydroxy-3-methylbut-2-enyl diphosphate + 2 reduced [2Fe-2S]-[ferredoxin] + 2 H(+) [RHEA:24825]
